One subsystem of Pantoea_conspicua (RamanLab/Metabolic-Modelling-of-the-ISS-Microbiome), a genome-scale metabolic model of Pantoea conspicua: 4 reactions and 6 genes.
The model file names no subsystems; reactions are grouped by the subsystem or pathway that their identifiers have in BiGG, VMH, KEGG or MetaCyc, so a group may be only a fragment of its pathway.

1. citrate hydroxymutase, EC 4.2.1.3
   Citrate ⇌ Isocitrate  (cytosol)
   Genes: HA41_RS01605
   KEGG R01324; MetaNetX MNXR95384

2. fumarate reductase, EC 1.3.99.1
   Fumarate + 2-Demethylmenaquinol 8 ⇌ Succinate + 2-Demethylmenaquinone 8  (cytosol)
   Genes: HA41_RS03880 or (HA41_RS03875 and HA41_RS03870) or (HA41_RS03885 and HA41_RS03880)
   MetaNetX MNXR99639

3. fumarate reductase, EC 1.3.99.1
   Fumarate + Menaquinol 8 ⇌ Succinate + Menaquinone 8  (cytosol)
   Genes: HA41_RS03880 or (HA41_RS03875 and HA41_RS03870) or (HA41_RS03885 and HA41_RS03880)
   MetaNetX MNXR99637

4. Malate dehydrogenase (menaquinone 8 as acceptor), EC 1.1.99.16
   L-Malate + Menaquinone 8 → Oxaloacetate + Menaquinol 8  (cytosol)
   Genes: HA41_RS16005
   MetaNetX MNXR101441

Subsystem: Citric Acid Cycle